Protein modification > acetylation > NatB N-terminal acetylase complex > auxiliary component NAA25
Olea europaea, MapMan bin assignment (PLAZA 5.0)

Identifier: 18.2.2.2
Parent bin: Protein modification > acetylation > NatB N-terminal acetylase complex

Genes assigned to this bin (2):
- Oeu019275.2
- Oeu027574.2
